Pyruvate fermentation in Tolumonas osonensis

Class: Fermentation. Proteins placed by automatic annotation (unreviewed entries).

Sub-pathway: formate from pyruvate
Step 1 of 1: formate C-acetyltransferase (EC 2.3.1.54). Genes: HNR75_002296 (A0A841GB51)
  formate + acetyl-CoA = pyruvate + CoA [RHEA:11844]
